Organism: Lactuca sativa
Source: MapMan bin assignment (PLAZA 5.0)

Genes assigned to this bin (1):
- Lsat_1_v5_gn_2_132660

MapMan bin: RNA processing > RNA 3'-end processing > mRNA polyadenylation > Cleavage and Polyadenylation Specificity Factor (CPSF) complex > component CPSF100/Ydh1
Identifier: 16.3.1.2.2
Parent bin: RNA processing > RNA 3'-end processing > mRNA polyadenylation > Cleavage and Polyadenylation Specificity Factor (CPSF) complex
